L-kynurenine degradation in Lysobacter concretionis Ko07 = DSM 16239

Class: Amino-acid degradation. Proteins placed by automatic annotation (unreviewed entries).

Sub-pathway: L-alanine and anthranilate from L-kynurenine
Step 1 of 1: kynureninase (EC 3.7.1.3). Genes: kynU (N792_07495, A0A0A0ESM7)
  3-hydroxy-L-kynurenine + H2O = 3-hydroxyanthranilate + L-alanine + H(+) [RHEA:25143]
  L-kynurenine + H2O = anthranilate + L-alanine + H(+) [RHEA:16813]
